ABA biosynthesis and mediated signaling

Organism: Pinus taeda
Source: Plant Reactome R-PTA-3899368

Inferred computationally, by protein orthology, from the curated rice pathway; names of forms and residue numbers follow that pathway's proteins.

Part of: Hormone signaling, transport, and metabolism
Contains the pathways:
- Abscisic acid biosynthesis
- Abscisic acid (ABA) mediated signaling

Genes (sub-pathways included) (36): PITA_000001712-RA, PITA_000001952-RA, PITA_000002579-RA, PITA_000005625-RA, PITA_000010121-RA, PITA_000010552-RA, PITA_000013420-RA, PITA_000014827-RA, PITA_000016965-RA, PITA_000018462-RA, PITA_000018852-RA, PITA_000019470-RA, PITA_000020144-RA, PITA_000020145-RA, PITA_000020146-RA, PITA_000023538-RA, PITA_000027476-RA, PITA_000030297-RA, PITA_000031521-RA, PITA_000036464-RA, PITA_000044512-RA, PITA_000046709-RA, PITA_000047584-RA, PITA_000049047-RA, PITA_000058242-RA, PITA_000063340-RA, PITA_000073694-RA, PITA_000076454-RA, PITA_000076688-RA, PITA_000081202-RA, PITA_000090181-RA, PITA_000090826-RA, PITA_000091418-RA, PITA_000091499-RA, PITA_000092895-RA, PITA_000093622-RA